Pathway: Vancomycin resistance - Mannheimia varigena USDA-ARS-USMARC-1312
KEGG pathway mvg01502
Organism: Mannheimia varigena USDA-ARS-USMARC-1312 (Prokaryotes > Bacteria > other Gammaproteobacteria > Mannheimia)
Genes are placed on KEGG's reference pathway by orthology. The organism may not use every step.
Class: Human Diseases > Drug resistance: antimicrobial

Vancomycin (VCM) is a glycopeptide antibiotic agent that inhibits the synthesis of peptidolgycan in the production of bacterial cell walls. It is active in most Gram-positive bacteria and acts by binding to the D-Ala-D-Ala C-terminus of pentapeptide, thus blocking the addition of subunits to the peptidoglycan backbone. The resistance to VCM was first described among enterococci in the late 1980s in Europe. Subsequently, vancomycin-resistant enteococci (VRE) have been observed in many countries. The genes encoding resistance are carried on plasmids that can tranfer themselves from cell to cell and on tranponsons that can jump from plamids to the chromosome. Up to now, at least six resistance operon types are characterized, namely VanA, VanB, VanC, VanD, VanE and VanG. The VanA and VanB operons are detected on plasmids or in the chromosome, whereas the rest are found in the chromosome. In addition, Streptomyces, which is non-pathogenic, non-glycopeptide-producing actinomycete, also shows high-level resistance to VCM. In Streptomyces, novel genes (vanK and vanJ) are characterized with no counterparts found in the resistance clusters of pathogenic bacteria. The expression of vancomycin resistance pathway is induced by the VanS-VanR two component system, and D-Ala-D-Lac or D-Ala-D-Ser dipsipeptides are formed in place of D-Ala-D-Ala dipeptide. Thus, VCM cannot bind to pentadepsipeptide[D-Lac] or pentadepsipeptide[D-Ser]. The D-Ala-D-Lac variation shows high levels of resistance to VCM, especially in VanA type, wheras the D-Ala-D-Ser variation shows low levels of resistance. The modified pepidoglycan can interact with cross-linking enzymes (PBPs), thus cell wall is successfully formed.

[Genes]
X874_16470: D-alanine--D-alanine ligase [K01921; EC 6.3.2.4]
X874_14670: Alanine racemase [K01775; EC 5.1.1.1]
X874_16410: UDP-N-acetylmuramoyl-tripeptide--D-alanyl-D-alanine ligase [K01929; EC 6.3.2.10]
X874_16420: Phospho-N-acetylmuramoyl-pentapeptide-transferase [K01000; EC 2.7.8.13]
X874_16450: UDP-N-acetylglucosamine-N-acetylmuramyl-pyrophosphoryl-undecaprenol N-acetylglucosamine transferase [K02563; EC 2.4.1.227]
